Organism: Rattus norvegicus (translated from human by orthology)
Evidence: text mining, prediction, high-throughput screens or automatic expansion of pathway diagrams; not curated as such by hand

Text-mined or predicted regulation:
Transcription factors without a cited paper, each regulates transcription of [this gene product]: A0A8I5ZMQ8, A6IHU9, Egr1, Esr1, Ets1, Fos, Foxa1, Gata2, Gata3, Hnf4a, Runx1, Tfap2c, Tp53 [PAZAR, DoRothEA confidence D]; A6HB98, A6HC66, A6IHA5, A6JMJ5, Arnt, Ascl1, Clock, Ncoa3, Nme2, Pdx1, Relb, Setdb1, Sox11 [ReMap, DoRothEA confidence D]

Target: A0A8I5Y9T2
Identifier: A0A8I5Y9T2